A KEGG organism pathway
Organism: Listeria seeligeri (Prokaryotes > Bacteria > Bacilli > Listeria)
The steps and any description are KEGG's general ones. This genome's genes are matched to them by orthology.

Interactions and regulation (reference wiring, genes placed by orthology):
  ptsI activates ptsH by phosphorylation.
  ptsH activates lse_0103 [crr]/lse_0918 [crr], lse_1579 [scrA], lse_0022 [bglF]/lse_0305 [bglF], the complex of treB + lse_0103 [crr]/lse_0918 [crr], the complex of celB group (celB, lse_0322 [celB], lse_0777 [celB], lse_0803 [celB], lse_1531 [celB], lse_2590 [celB], lse_2622 [celB], lse_2675 [celB]) + ptcB group (ptcB, lse_0323 [celA], lse_0776 [celA], lse_0985 [celA], lse_1530 [celA], lse_1691 [celA], lse_2279 [celA], lse_2589 [celA], lse_2674 [celA]) + celC group (celC, lse_1528 [celC], lse_1690 [celC], lse_2238 [celC], lse_2591 [celC], lse_2677 [celC]), the complex of lse_0093 [manZ]/lse_0680 [manZ] + lse_0092 [manY]/lse_0681 [manY] + manX/manL/lse_0683 [manXa], the complex of lse_2087 [gatB]/lse_2570 [gatB] + gatC3/lse_2086 [gatC] + lse_2088 [gatA]/lse_2571 [gatA], the complex of lse_2553 [ulaA] + lse_2555 [ulaC] + lse_2554 [ulaB] and the complex of lse_1982 [gfrD] + lse_1983 [gfrC] + lse_1984 [gfrB] by phosphorylation.
  lse_0103 [crr]/lse_0918 [crr] is linked to D-Glucose 6-phosphate (relation type not given).
  The complex of lse_0093 [manZ]/lse_0680 [manZ] + lse_0092 [manY]/lse_0681 [manY] + manX/manL/lse_0683 [manXa] is linked to D-Mannose 6-phosphate (relation type not given).
  lse_0103 [crr]/lse_0918 [crr] is linked to Maltose 6'-phosphate/D-Glucose 6-phosphate (relation type not given).
  The complex of lse_1982 [gfrD] + lse_1983 [gfrC] + lse_1984 [gfrB] is linked to Fructoselysine 6-phosphate/Glucoselysine-6-phosphate (relation type not given).
  lse_0022 [bglF]/lse_0305 [bglF] is linked to Arbutin 6-phosphate/Salicin 6-phosphate (relation type not given).
  lse_1579 [scrA] is linked to Sucrose 6-phosphate (relation type not given).
  lse_0103 [crr]/lse_0918 [crr] is linked to Arbutin 6-phosphate/Salicin 6-phosphate/6-Phospho-beta-D-glucosyl-(1,4)-D-glucose (relation type not given).
  lse_0103 [crr]/lse_0918 [crr] is linked to N-Acetylmuramic acid 6-phosphate (relation type not given).
  The complex of treB + lse_0103 [crr]/lse_0918 [crr] is linked to alpha,alpha'-Trehalose 6-phosphate (relation type not given).
  The complex of lse_2087 [gatB]/lse_2570 [gatB] + gatC3/lse_2086 [gatC] + lse_2088 [gatA]/lse_2571 [gatA] is linked to Galactitol 1-phosphate (relation type not given).
  The complex of lse_2553 [ulaA] + lse_2555 [ulaC] + lse_2554 [ulaB] is linked to L-Ascorbate 6-phosphate (relation type not given).
  The complex of celB group + ptcB group + celC group is linked to N,N'-Diacetylchitobiose 6'-phosphate/6-Phospho-beta-D-glucosyl-(1,4)-D-glucose (relation type not given).
  ptsH activates fruA group (fruA, lse_0314 [fruA], lse_2124 [fruA], lse_2125 [fruAb], lse_0313 [fruB], lse_2126 [fruB]) by phosphorylation.
  D-Glucose is linked to lse_0103 [crr]/lse_0918 [crr] (relation type not given).
  D-Mannose is linked to the complex of lse_0093 [manZ]/lse_0680 [manZ] + lse_0092 [manY]/lse_0681 [manY] + manX/manL/lse_0683 [manXa] (relation type not given).
  fruB/lse_2085 [fruK] is linked to beta-D-Fructose 1,6-bisphosphate (relation type not given).
  Maltose/D-Glucose is linked to lse_0103 [crr]/lse_0918 [crr] (relation type not given).
  Fructoselysine/Glucoselysine is linked to the complex of lse_1982 [gfrD] + lse_1983 [gfrC] + lse_1984 [gfrB] (relation type not given).
  Sucrose is linked to lse_1579 [scrA] (relation type not given).
  Arbutin/Salicin is linked to lse_0022 [bglF]/lse_0305 [bglF] (relation type not given).
  Arbutin/Salicin/Cellobiose is linked to lse_0103 [crr]/lse_0918 [crr] (relation type not given).
  alpha,alpha-Trehalose is linked to the complex of treB + lse_0103 [crr]/lse_0918 [crr] (relation type not given).
  N-Acetylmuramate is linked to lse_0103 [crr]/lse_0918 [crr] (relation type not given).
  Galactitol is linked to the complex of lse_2087 [gatB]/lse_2570 [gatB] + gatC3/lse_2086 [gatC] + lse_2088 [gatA]/lse_2571 [gatA] (relation type not given).
  Ascorbate is linked to the complex of lse_2553 [ulaA] + lse_2555 [ulaC] + lse_2554 [ulaB] (relation type not given).
  Cellobiose/Chitobiose is linked to the complex of celB group + ptcB group + celC group (relation type not given).

Genes:
  lse_0022: PTS system, beta-glucoside-specific IIABC component [K02757; EC 2.7.1.-]
  manL (lse_0091): PTS system, mannose-specific, IIAB component [K02794; EC 2.7.1.191]
  lse_0092: PTS system, mannose/fructose/sorbose family, IIC component [K02795]
  lse_0093: PTS system, mannose/fructose/sorbose family, IID component [K02796]
  malP (lse_0100): PTS maltose-specific enzyme IICB component [K02750; EC 2.7.1.208, 2.7.1.-]
  lse_0103: PTS system, glucose-specific IIA component, putative [K02777; EC 2.7.1.-]
  lse_0305: PTS system, beta-glucoside-specific, IIABC component [K02757; EC 2.7.1.-]
  lse_0313: PTS system, IIA component [K02768; EC 2.7.1.202]
  lse_0314: PTS system, IIBC component [K02770; EC 2.7.1.202]
  lse_0322: PTS system, IIC component [K02761]
  lse_0323: PTS system, IIB component [K02760; EC 2.7.1.196, 2.7.1.205]
  lse_0680: PTS system, mannose/fructose/sorbose family, IID component [K02796]
  lse_0681: PTS system, mannose/fructose/sorbose family, IIC component [K02795]
  lse_0683: PTS system mannose/fructose IIA component [K02793; EC 2.7.1.191]
  lse_0776: PTS system, beta-glucoside enzyme IIB component [K02760; EC 2.7.1.196, 2.7.1.205]
  lse_0777: PTS system, beta-glucoside-specific, IIC component [K02761]
  lse_0803: PTS system, cellobiose-specific IIC component [K02761]
  ptsH (lse_0903): phosphocarrier protein HPr [K02784]
  ptsI (lse_0904): phosphoenolpyruvate-protein phosphotransferase [K08483; EC 2.7.3.9]
  lse_0918: PTS system, glucose-specific IIA component, putative [K02777; EC 2.7.1.-]
  lse_0985: PTS system, IIB component, putative [K02760; EC 2.7.1.196, 2.7.1.205]
  treB (lse_1171): PTS system, trehalose-specific, IIBC component [K02819; EC 2.7.1.201]
  lse_1528: PTS system, beta-glucoside-specific, IIA component [K02759; EC 2.7.1.196, 2.7.1.205]
  lse_1530: PTS system, beta-glucoside-specific, IIB component [K02760; EC 2.7.1.196, 2.7.1.205]
  lse_1531: PTS system, beta-glucoside-specific, IIC component [K02761]
  lse_1579: PTS system, IIBC protein [K02810; EC 2.7.1.211]
  lse_1690: PTS system, IIA component [K02759; EC 2.7.1.196, 2.7.1.205]
  lse_1691: PTS system, IIB component [K02760; EC 2.7.1.196, 2.7.1.205]
  manX (lse_1979): PTS system, mannose/fructose/sorbose family, IIA component [K02793; EC 2.7.1.191]
  lse_1982: PTS system, mannose/fructose/sorbose family, IID component [K19509]
  lse_1983: PTS system, mannose/fructose/sorbose family, IIC component [K19508]
  lse_1984: PTS system, mannose/fructose/sorbose family, IIB component [K19507; EC 2.7.1.-]
  lse_2085: carbohydrate kinase, PfkB familly [K00882; EC 2.7.1.56]
  lse_2086: PTS system, galactitol-specific, IIC component, putative [K02775]
  lse_2087: PTS system galactitol-specific enzyme IIB component [K02774; EC 2.7.1.200]
  lse_2088: PTS system galactitol-specific enzyme IIA component [K02773; EC 2.7.1.200]
  lse_2124: PTS system, fructose-specific IIC component [K02770; EC 2.7.1.202]
  lse_2125: PTS system, fructose-specific, IIB component [K02769; EC 2.7.1.202]
  lse_2126: PTS system, fructose-specific enzyme IIA component [K02768; EC 2.7.1.202]
  lse_2238: PTS system, beta-glucoside-specific, IIA component [K02759; EC 2.7.1.196, 2.7.1.205]
  fruA (lse_2251): PTS system, fructose-specific, IIABC component [K02770; EC 2.7.1.202]
  fruB (lse_2252): 1-phosphofructokinase [K00882; EC 2.7.1.56]
  lse_2279: PTS system, beta-glucoside-specific, IIB component [K02760; EC 2.7.1.196, 2.7.1.205]
  lse_2553: membrane protein, putative [K03475]
  lse_2554: PTS system, lactose/cellobiose specific IIB subunit [K02822; EC 2.7.1.194]
  lse_2555: PTS system IIA 2 domain protein [K02821; EC 2.7.1.194]
  gatC3 (lse_2569): PTS system galactitol-specific, IIC component [K02775]
  lse_2570: PTS system galactitol-specific, IIB component [K02774; EC 2.7.1.200]
  lse_2571: PTS system, IIA component [K02773; EC 2.7.1.200]
  lse_2589: PTS system, beta-glucoside-specific, IIB component [K02760; EC 2.7.1.196, 2.7.1.205]
  lse_2590: PTS system, beta-glucoside-specific, IIC component [K02761]
  lse_2591: PTS system, beta-glucoside-specific, IIA component [K02759; EC 2.7.1.196, 2.7.1.205]
  celC (lse_2608): PTS system, cellobiose-specific IIA component [K02759; EC 2.7.1.196, 2.7.1.205]
  celB (lse_2612): PTS betaglucoside-specific enzyme IIC component, putative [K02761]
  ptcB (lse_2613): Phosphotransferase system lactose/cellobiose-specific llB subunit family protein [K02760; EC 2.7.1.196, 2.7.1.205]
  lse_2622: PTS system, cellobiose-specific, IIC component, putative [K02761]
  lse_2674: PTS system, cellobiose-specific, IIB component [K02760; EC 2.7.1.196, 2.7.1.205]
  lse_2675: PTS system, cellobiose-specific IIC component [K02761]
  lse_2677: PTS system, cellobiose-specific IIA component [K02759; EC 2.7.1.196, 2.7.1.205]

Compounds on the reference map, across all species:
Pyruvate; D-Glucose; Ascorbate; Phosphoenolpyruvate; Sucrose; D-Glucose 6-phosphate; D-Fructose; D-Galactose; N-Acetyl-D-glucosamine; D-Mannose; Cellobiose; Maltose; Lactose; D-Mannose 6-phosphate; D-Glucosamine; D-Glucosamine 6-phosphate; D-Fructose 1,6-bisphosphate; N-Acetyl-D-glucosamine 6-phosphate; Mannitol; D-Mannitol 1-phosphate; alpha,alpha'-Trehalose 6-phosphate; Nitrogen; D-Sorbitol; alpha,alpha-Trehalose; D-Fructose 1-phosphate; Sorbitol 6-phosphate; D-Galactose 6-phosphate; N-Acetyl-D-galactosamine; Salicin; Sorbose; Chitobiose; Galactitol; D-Glucoside; D-Galactosamine; N-Acetylmuramate; Sorbose 1-phosphate; Maltose 6'-phosphate; 2-Amino-2-deoxy-D-gluconate; 6-Phospho-beta-D-glucosyl-(1,4)-D-glucose; Lactose 6'-phosphate; Arbutin; Arbutin 6-phosphate; Salicin 6-phosphate; Galactitol 1-phosphate; N-Acetyl-D-galactosamine 6-phosphate; D-Galactosamine 6-phosphate; 2-O-(alpha-D-Mannosyl)-D-glycerate; L-Ascorbate 6-phosphate; Fructoselysine; Fructoselysine 6-phosphate; Sucrose 6-phosphate; N-Acetylmuramic acid 6-phosphate; 2-O-(6-Phospho-alpha-mannosyl)-D-glycerate; D-Glucosaminate-6-phosphate; Glucoselysine; Glucoselysine-6-phosphate; N,N'-Diacetylchitobiose 6'-phosphate

Name of this pathway: Phosphotransferase system (PTS) - Listeria seeligeri
KEGG pathway lsg02060
Class: Environmental Information Processing > Membrane transport

The phosphoenolpyruvate (PEP)-dependent phosphotransferase system (PTS) is a major mechanism used by bacteria for uptake of carbohydrates, particularly hexoses, hexitols, and disaccharides, where the source of energy is from PEP. The PTS consists of two general components, enzyme I (EI) and histidine phosphocarrier protein (HPr), and of membrane-bound sugar specific permeases (enzymes II). Each enzyme II (EII) complex consists of one or two hydrophobic integral membrane domains (domains C and D) and two hydrophilic domains (domains A and B). EII complexes may exist as distinct proteins or as a single multidomain protein. The PTS catalyzes the uptake of carbohydrates and their conversion into their respective phosphoesters during transport. There are four successive phosphoryl transfers in the PTS. Initial autophosphorylation of EI, using PEP as a substrate, is followed by transfer of the phosphoryl group from EI to HPr. EIIA catalyzes the self-phosphoryl transfer from HPr after which the phosphoryl group is transferred to histidine or cysteine residues of EIIB. The sugar is transported through the membrane-bound EIIC and is phosphorylated by the appropriate sugar-specific EIIB.

Related pathways:
  Fructose and mannose metabolism
